# Valine, leucine and isoleucine biosynthesis - Psychrobacter arcticus
KEGG pathway par00290
Organism: Psychrobacter arcticus (Prokaryotes > Bacteria > other Gammaproteobacteria > Psychrobacter)
Derived from the reference map by orthology, which does not show that the pathway is active here.
Class: Metabolism > Amino acid metabolism

Valine/isoleucine biosynthesis, pyruvate => valine / 2-oxobutanoate => isoleucine (module M00019, complete in this genome):
1. Pyruvate => (S)-2-Acetolactate. (S)-2-Acetolactate + CO2 <=> 2 Pyruvate (R00226, EC 2.2.1.6). Catalysed by acetolactate synthase I/II/III large subunit: ilvB (Psyc_0527); acetolactate synthase I/III small subunit: ilvH (Psyc_0528).
2. (S)-2-Acetolactate <=> 3-Hydroxy-3-methyl-2-oxobutanoic acid (R05071, EC 1.1.1.86). Catalysed by ketol-acid reductoisomerase: ilvC (Psyc_0529).
3. 3-Hydroxy-3-methyl-2-oxobutanoic acid <=> (R)-2,3-Dihydroxy-3-methylbutanoate. (R)-2,3-Dihydroxy-3-methylbutanoate + NADP+ <=> 3-Hydroxy-3-methyl-2-oxobutanoic acid + NADPH + H+ (R04440, EC 1.1.1.86). Catalysed by ketol-acid reductoisomerase: ilvC.
* Alternative to steps 2-3: (S)-2-Acetolactate => (R)-2,3-Dihydroxy-3-methylbutanoate. (R)-2,3-Dihydroxy-3-methylbutanoate + NADP+ <=> (S)-2-Acetolactate + NADPH + H+ (R04439, EC 1.1.1.86). Catalysed by ketol-acid reductoisomerase: ilvC.
4. (R)-2,3-Dihydroxy-3-methylbutanoate => 3-Methyl-2-oxobutanoic acid. (R)-2,3-Dihydroxy-3-methylbutanoate <=> 3-Methyl-2-oxobutanoic acid + H2O (R04441, EC 4.2.1.9). Catalysed by dihydroxy-acid dehydratase: ilvD (Psyc_1304).
5. 3-Methyl-2-oxobutanoic acid => L-Valine. L-Valine + 2-Oxoglutarate <=> 3-Methyl-2-oxobutanoic acid + L-Glutamate (R01214, EC 2.6.1.42). Catalysed by branched-chain amino acid aminotransferase: ilvE (Psyc_1216).
6. New starting compound: 2-Oxobutanoate => (S)-2-Aceto-2-hydroxybutanoate. Pyruvate + 2-Oxobutanoate <=> (S)-2-Aceto-2-hydroxybutanoate + CO2 (R08648, EC 2.2.1.6). Catalysed by acetolactate synthase I/II/III large subunit: ilvB; acetolactate synthase I/III small subunit: ilvH.
7. (S)-2-Aceto-2-hydroxybutanoate <=> (R)-3-Hydroxy-3-methyl-2-oxopentanoate (R05069, EC 1.1.1.86). Catalysed by ketol-acid reductoisomerase: ilvC.
8. (R)-3-Hydroxy-3-methyl-2-oxopentanoate <=> (R)-2,3-Dihydroxy-3-methylpentanoate. (R)-2,3-Dihydroxy-3-methylpentanoate + NADP+ <=> (R)-3-Hydroxy-3-methyl-2-oxopentanoate + NADPH + H+ (R05068, EC 1.1.1.86). Catalysed by ketol-acid reductoisomerase: ilvC.
9. (R)-2,3-Dihydroxy-3-methylpentanoate => (S)-3-Methyl-2-oxopentanoic acid. (R)-2,3-Dihydroxy-3-methylpentanoate <=> (S)-3-Methyl-2-oxopentanoic acid + H2O (R05070, EC 4.2.1.9). Catalysed by dihydroxy-acid dehydratase: ilvD.
10. (S)-3-Methyl-2-oxopentanoic acid => L-Isoleucine. L-Isoleucine + 2-Oxoglutarate <=> (S)-3-Methyl-2-oxopentanoic acid + L-Glutamate (R02199, EC 2.6.1.42). Catalysed by branched-chain amino acid aminotransferase: ilvE.

Leucine biosynthesis, 2-oxoisovalerate => 2-oxoisocaproate (module M00432, complete in this genome):
1. 3-Methyl-2-oxobutanoic acid + Acetyl-CoA => alpha-Isopropylmalate. alpha-Isopropylmalate + CoA <=> Acetyl-CoA + 3-Methyl-2-oxobutanoic acid + H2O (R01213, EC 2.3.3.13). Catalysed by 2-isopropylmalate synthase: leuA (Psyc_1229).
2. alpha-Isopropylmalate <=> (2R,3S)-3-Isopropylmalate. alpha-Isopropylmalate <=> 2-Isopropylmaleate + H2O (R03968, EC 4.2.1.33). Catalysed by 3-isopropylmalate/(R)-2-methylmalate dehydratase large subunit: leuC (Psyc_1413); 3-isopropylmalate/(R)-2-methylmalate dehydratase small subunit: leuD (Psyc_1412). Then: (2R,3S)-3-Isopropylmalate <=> 2-Isopropylmaleate + H2O (R04001, EC 4.2.1.33). Catalysed by 3-isopropylmalate/(R)-2-methylmalate dehydratase large subunit: leuC; 3-isopropylmalate/(R)-2-methylmalate dehydratase small subunit: leuD.
3. (2R,3S)-3-Isopropylmalate => 4-Methyl-2-oxopentanoate. (2R,3S)-3-Isopropylmalate + NAD+ <=> (2S)-2-Isopropyl-3-oxosuccinate + NADH + H+ (R04426, EC 1.1.1.85). Catalysed by 3-isopropylmalate dehydrogenase: leuB (Psyc_1410). Then: 4-Methyl-2-oxopentanoate + CO2 <=> (2S)-2-Isopropyl-3-oxosuccinate (R01652). Non-enzymatic.

Isoleucine biosynthesis, pyruvate => 2-oxobutanoate (module M00535, partly present):
1. Pyruvate => (R)-2-Methylmalate. Reaction R07399. No gene is listed for this step.
2. (R)-2-Methylmalate => 2-Methylmaleate. (R)-2-Methylmalate <=> 2-Methylmaleate + H2O (R03896, EC 4.2.1.35). Catalysed by 3-isopropylmalate/(R)-2-methylmalate dehydratase large subunit: leuC; 3-isopropylmalate/(R)-2-methylmalate dehydratase small subunit: leuD.
3. 2-Methylmaleate => D-erythro-3-Methylmalate. 2-Methylmaleate + H2O <=> D-erythro-3-Methylmalate (R03898, EC 4.2.1.35). Catalysed by 3-isopropylmalate/(R)-2-methylmalate dehydratase large subunit: leuC; 3-isopropylmalate/(R)-2-methylmalate dehydratase small subunit: leuD.
4. D-erythro-3-Methylmalate => 2-Oxobutanoate. 2-Oxobutanoate + CO2 + NADH + H+ <=> D-erythro-3-Methylmalate + NAD+ (R00994, EC 1.1.1.85). Catalysed by 3-isopropylmalate dehydrogenase: leuB.

Further reactions:
* L-Threonine => 2-Oxobutanoate. L-Threonine <=> 2-Oxobutanoate + Ammonia (R00996, EC 4.3.1.19). Catalysed by threonine dehydratase: ilvA (Psyc_0951).
* 3-Methyl-2-oxobutanoic acid <=> L-Valine. L-Valine + Pyruvate <=> 3-Methyl-2-oxobutanoic acid + L-Alanine (R01215, EC 2.6.1.66). Catalysed by valine--pyruvate aminotransferase: avtA (Psyc_2118); alanine-synthesizing transaminase: Psyc_0717.
* L-Leucine <=> 4-Methyl-2-oxopentanoate. L-Leucine + 2-Oxoglutarate <=> 4-Methyl-2-oxopentanoate + L-Glutamate (R01090, EC 2.6.1.42). Catalysed by branched-chain amino acid aminotransferase: ilvE.

Modules complete in this genome:
* Valine/isoleucine biosynthesis, pyruvate => valine / 2-oxobutanoate => isoleucine (M00019)
* Isoleucine biosynthesis, threonine => 2-oxobutanoate => isoleucine (M00570)
* Leucine biosynthesis, 2-oxoisovalerate => 2-oxoisocaproate (M00432)
